# Selenocompound metabolism - Mammaliicoccus fleurettii
KEGG pathway sff00450
Organism: Mammaliicoccus fleurettii (Prokaryotes > Bacteria > Bacilli > Mammaliicoccus)
Projected from a reference pathway through KEGG orthologs, so not all of it need apply to this organism.
Class: Metabolism > Metabolism of other amino acids

Reactions
L-Selenocysteine => L-Alanine + Hydrogen selenide. L-Selenocysteine + Reduced acceptor <=> Hydrogen selenide + L-Alanine + Acceptor (R03599, EC 4.4.1.16). Catalysed by cysteine desulfurase / selenocysteine lyase: sufS (FOB90_10320).
L-Selenocysteine => L-Selenocystathionine. O-Phosphorylhomoserine + L-Selenocysteine <=> L-Selenocystathionine + Orthophosphate (R04944, EC 2.5.1.48). Catalysed by cystathionine gamma-synthase: FOB90_07945.
L-Selenocystathionine => Selenohomocysteine. L-Selenocystathionine + H2O <=> Selenohomocysteine + Ammonia + Pyruvate (R04941, EC 4.4.1.13). Catalysed by cysteine-S-conjugate beta-lyase: FOB90_07940.
Selenohomocysteine => L-Selenomethionine. Selenohomocysteine + 5-Methyltetrahydropteroyltri-L-glutamate <=> L-Selenomethionine + Tetrahydropteroyltri-L-glutamate (R09365, EC 2.1.1.13, 2.1.1.14). Catalysed by 5-methyltetrahydropteroyltriglutamate--homocysteine methyltransferase: metE (FOB90_07930); methionine synthase / methylenetetrahydrofolate reductase (NADH): FOB90_07935.
L-Selenomethionine => Selenomethionyl-tRNA(Met). ATP + L-Selenomethionine + tRNA(Met) <=> AMP + Diphosphate + Selenomethionyl-tRNA(Met) (R04773, EC 6.1.1.10). Catalysed by methionyl-tRNA synthetase: metG (FOB90_08550).
L-Selenocysteine => L-Selenocystathionine. O-Succinyl-L-homoserine + L-Selenocysteine <=> L-Selenocystathionine + Succinate (R04946, EC 2.5.1.48). Catalysed by cystathionine gamma-synthase: FOB90_07945.
Selenite => Hydrogen selenide. Hydrogen selenide + 3 NADP+ + 3 H2O <=> Selenite + 3 NADPH + 5 H+ (R03596, EC 1.8.1.9). Catalysed by thioredoxin reductase (NADPH): trxB (FOB90_10085).
Methylselenic acid => Methaneselenol. 2 NADPH + 2 H+ + Methylselenic acid <=> 2 NADP+ + 2 H2O + Methaneselenol (R09372, EC 1.8.1.9). Catalysed by thioredoxin reductase (NADPH): trxB.
